Glycolysis in Naumovozyma castellii

Class: Carbohydrate degradation. Proteins placed by automatic annotation (unreviewed entries).

Sub-pathway: D-glyceraldehyde 3-phosphate and glycerone phosphate from D-glucose
Step 1 of 4: hexokinase (EC 2.7.1.1). Genes: NCAS0E00180 (NCAS_0E00180, G0VF23), NCAS0F04080 (NCAS_0F04080, G0VHB9)
  a D-hexose + ATP = a D-hexose 6-phosphate + ADP + H(+) [RHEA:22740]
  D-fructose + ATP = D-fructose 6-phosphate + ADP + H(+) [RHEA:16125]
Step 2 of 4: glucose-6-phosphate isomerase (EC 5.3.1.9). Genes: NCAS0B02180 (NCAS_0B02180, G0VBH6)
  alpha-D-glucose 6-phosphate = beta-D-fructose 6-phosphate [RHEA:11816]
Step 3 of 4: 6-phosphofructokinase (EC 2.7.1.11). Genes: NCAS0D04360 (NCAS_0D04360, G0VEM6), NCAS0F00490 (NCAS_0F00490, G0VGB3)
  beta-D-fructose 6-phosphate + ATP = beta-D-fructose 1,6-bisphosphate + ADP + H(+) [RHEA:16109]
Step 4 of 4: fructose-bisphosphate aldolase (EC 4.1.2.13). Genes: NCAS0H02920 (NCAS_0H02920, G0VJC3)
  beta-D-fructose 1,6-bisphosphate = D-glyceraldehyde 3-phosphate + dihydroxyacetone phosphate [RHEA:14729]

Sub-pathway: D-glyceraldehyde 3-phosphate from glycerone phosphate
Step 1 of 1: triose-phosphate isomerase (EC 5.3.1.1). Genes: NCAS0A10740 (NCAS_0A10740, G0V834)
  D-glyceraldehyde 3-phosphate = dihydroxyacetone phosphate [RHEA:18585]

Sub-pathway: pyruvate from D-glyceraldehyde 3-phosphate
Step 1 of 5: glyceraldehyde-3-phosphate dehydrogenase (phosphorylating) (EC 1.2.1.12); glyceraldehyde-3-phosphate dehydrogenase (NAD(P)(+)) (phosphorylating) (EC 1.2.1.59). Genes: NCAS0A07140 (NCAS_0A07140, G0V724), NCAS0A10810 (NCAS_0A10810, G0V841), NCAS0D01840 (NCAS_0D01840, G0VDX5)
  D-glyceraldehyde 3-phosphate + phosphate + NAD(+) = (2R)-3-phospho-glyceroyl phosphate + NADH + H(+) [RHEA:10300]
Step 3 of 5: phosphoglycerate mutase (2,3-diphosphoglycerate-dependent) (EC 5.4.2.11); phosphoglycerate mutase (2,3-diphosphoglycerate-independent) (EC 5.4.2.12). Genes: NCAS0C03650 (NCAS_0C03650, G0VCZ4), NCAS0F02370 (NCAS_0F02370, G0VGV0)
  (2R)-2-phosphoglycerate = (2R)-3-phosphoglycerate [RHEA:15901]
Step 4 of 5: phosphopyruvate hydratase (EC 4.2.1.11). Genes: NCAS0C05630 (NCAS_0C05630, G0VDJ1), NCAS0D01320 (NCAS_0D01320, G0VDS4)
  (2R)-2-phosphoglycerate = phosphoenolpyruvate + H2O [RHEA:10164]
Step 5 of 5: pyruvate kinase (EC 2.7.1.40). Genes: NCAS0E02380 (NCAS_0E02380, G0VFP1)
  pyruvate + ATP = phosphoenolpyruvate + ADP + H(+) [RHEA:18157]

Not placed at a step:
Other members. Genes: NCAS0A00340 (NCAS_0A00340, G0V558), NCAS0B08930 (NCAS_0B08930, G0VAV0), NCAS0F04110 (NCAS_0F04110, G0VHC2)
